One subsystem of EMBL GEMs Clostridium felsineum DSM 794, a genome-scale metabolic model of Clostridium felsineum DSM 794: 4 reactions and 3 genes.
The model file names no subsystems; reactions are grouped by the subsystem or pathway that their identifiers have in BiGG, VMH, KEGG or MetaCyc, so a group may be only a fragment of its pathway.

1. Xylanase (endo-acting) (extracellular)
   H2O + Xylan (12 backbone units, 3 glcur side chain) → Xylan (4 backbone units, 1 glcur side chain) + Xylan (8 backbone units, 2 glcur side chain)  (extracellular space)
   Genes: WP_077893035.1 or WP_077893203.1

2. Xylanase (endo-acting) (extracellular)
   H2O + Xylan (8 backbone units, 2 glcur side chain) → 2 Xylan (4 backbone units, 1 glcur side chain)  (extracellular space)
   Genes: WP_077893035.1 or WP_077893203.1

3. Exo-xylosidase
   2 H2O + Xylotriose ⇌ 3 D-Xylose  (cytosol)
   Genes: WP_077893470.1

4. Exo-xylosidase
   H2O + Xylobiose ⇌ 2 D-Xylose  (cytosol)
   Genes: WP_077893470.1

Genes: WP_077893035.1, WP_077893203.1, WP_077893470.1

Subsystem: Xylan Metabolism